ZNF391: predicted functional interactions
Reactome functional interaction network. Organism: Homo sapiens.

ZNF391 has a predicted functional interaction (classifier score) with VEZF1 (0.89), YY2 (0.89), ZBTB11 (0.89), ZBTB18 (0.89), ZBTB3 (0.89), ZBTB40 (0.91), ZBTB41 (0.89), ZBTB42 (0.89), ZBTB47 (0.89), ZFP2 (0.90), ZFP42 (0.89), ZKSCAN1 (0.89), ZKSCAN4 (0.89), ZKSCAN8 (0.89), ZNF100 (0.89), ZNF117 (0.89), ZNF14 (0.89), ZNF142 (0.89), ZNF165 (0.89), ZNF18 (0.89), ZNF202 (0.89), ZNF213 (0.89), ZNF215 (0.89), ZNF232 (0.89), ZNF239 (0.89), ZNF254 (0.89), ZNF263 (0.89), ZNF275 (0.89), ZNF287 (0.89), ZNF322 (0.89), ZNF358 (0.89), ZNF383 (0.89), ZNF394 (0.89), ZNF396 (0.88), ZNF397 (0.89), ZNF429 (0.89), ZNF430 (0.89), ZNF44 (0.89), ZNF441 (0.89), ZNF442 (0.89), ZNF443 (0.89), ZNF444 (0.89), ZNF446 (0.91), ZNF449 (0.89), ZNF479 (0.89), ZNF486 (0.89), ZNF492 (0.89), ZNF500 (0.89), ZNF506 (0.89), ZNF517 (0.89), ZNF519 (0.88), ZNF562 (0.89), ZNF563 (0.88), ZNF57 (0.89), ZNF575 (0.89), ZNF597 (0.89), ZNF621 (0.89), ZNF626 (0.88), ZNF628 (0.89), ZNF660 (0.89), ZNF664 (0.89), ZNF676 (0.89), ZNF680 (0.88), ZNF681 (0.89), ZNF682 (0.89), ZNF692 (0.89), ZNF696 (0.89), ZNF697 (0.89), ZNF700 (0.89), ZNF709 (0.89), ZNF713 (0.89), ZNF714 (0.89), ZNF716 (0.89), ZNF718 (0.89), ZNF730 (0.89), ZNF732 (0.89), ZNF736 (0.89), ZNF737 (0.89), ZNF749 (0.89), ZNF75D (0.89), ZNF791 (0.89), ZNF799 (0.89), ZNF823 (0.89), ZNF829 (0.89), ZNF83 (0.89), ZNF883 (0.89), ZNF90 (0.89), ZNF92 (0.89), ZNF93 (0.89), ZNF98 (0.89), ZSCAN16 (0.89), ZSCAN20 (0.89), ZSCAN22 (0.89), ZSCAN23 (0.89), ZSCAN25 (0.89), ZSCAN26 (0.88), ZSCAN29 (0.89), ZSCAN30 (0.89), ZSCAN31 (0.89), ZSCAN32 (0.89), ZSCAN4 (0.89), ZSCAN5A (0.89), ZSCAN5B (0.89), ZSCAN9 (0.89).